Phosphatidylcholine biosynthesis in Fragaria vesca

Organism: Fragaria vesca. PlantSEED functional roles with their genes and reactions; genes were assigned by protein similarity to curated Arabidopsis enzymes.

Choline kinase (EC 2.7.1.32)
  genes: mrna21441.1-v1.0-hybrid, mrna27576.1-v1.0-hybrid
  ATP + Choline <=> ADP + H+ + Phosphocholine
Cholinephosphate cytidylyltransferase (EC 2.7.7.15)
  genes: mrna19979.1-v1.0-hybrid, mrna24222.1-v1.0-hybrid
  CTP + H+ + Phosphocholine <=> PPi + CDPcholine
Phosphoethanolamine N-methyltransferase (EC 2.1.1.103)
  genes: mrna09386.1-v1.0-hybrid
  S-Adenosyl-L-methionine + Phosphoethanolamine <=> S-Adenosyl-homocysteine + H+ + N-Methylethanolamine phosphate
  S-Adenosyl-homocysteine + H+ + Phosphocholine => S-Adenosyl-L-methionine + Phosphodimethylethanolamine
  S-Adenosyl-L-methionine + N-Methylethanolamine phosphate <=> S-Adenosyl-homocysteine + H+ + Phosphodimethylethanolamine
Phosphatidyl-N-methylethanolamine N-methyltransferase (EC 2.1.1.71)
  genes: mrna15839.1-v1.0-hybrid
  S-Adenosyl-L-methionine + CPD-160 <=> S-Adenosyl-homocysteine + H+ + Lecithin
  S-Adenosyl-L-methionine + CPD-405 <=> S-Adenosyl-homocysteine + H+ + CPD-160

Class: Lipids

MetaCyc pathways covered: phosphatidylcholine biosynthesis I; phosphatidylcholine biosynthesis II; phosphatidylcholine biosynthesis III; phosphatidylcholine biosynthesis IV